Cyanoamino acid metabolism - Prevotella herbatica
KEGG pathway pher00460
Organism: Prevotella herbatica (Prokaryotes > Bacteria > Bacteroidota > Prevotella)
The steps and any description are KEGG's general ones. This genome's genes are matched to them by orthology.
Class: Metabolism > Metabolism of other amino acids

Reactions
  L-Aspartate => L-Asparagine. ATP + L-Aspartate + Ammonia <=> AMP + Diphosphate + L-Asparagine (R00483, EC 6.3.1.1). Catalysed by aspartate--ammonia ligase: asnA (prwr041_05250).
  L-Asparagine => L-Aspartate. L-Asparagine + H2O <=> L-Aspartate + Ammonia (R00485, EC 3.5.1.1). Catalysed by L-asparaginase: prwr041_00840, prwr041_11140.
  Dhurrin => (S)-4-Hydroxymandelonitrile. Dhurrin + H2O <=> (S)-4-Hydroxymandelonitrile + beta-D-Glucose (R10035, EC 3.2.1.21). Catalysed by beta-glucosidase: prwr041_04350, prwr041_07110, prwr041_11960, prwr041_11970, prwr041_12800, prwr041_12900, prwr041_13590, prwr041_15770, xloA (prwr041_16840).
  Glycine <=> L-Serine. 5,10-Methylenetetrahydrofolate + Glycine + H2O <=> Tetrahydrofolate + L-Serine (R00945, EC 2.1.2.1). Catalysed by glycine hydroxymethyltransferase: glyA (prwr041_23600).
  Prunasin => Mandelonitrile. Prunasin + H2O <=> Mandelonitrile + D-Glucose (R02558, EC 3.2.1.21). Catalysed by beta-glucosidase: prwr041_04350, prwr041_07110, prwr041_11960, prwr041_11970, prwr041_12800, prwr041_12900, prwr041_13590, prwr041_15770, xloA.
  Amygdalin => Prunasin. Prunasin + D-Glucose <=> Amygdalin + H2O (R02985, EC 3.2.1.21). Catalysed by beta-glucosidase: prwr041_04350, prwr041_07110, prwr041_11960, prwr041_11970, prwr041_12800, prwr041_12900, prwr041_13590, prwr041_15770, xloA.
  Lotaustralin => (2R)-2-Hydroxy-2-methylbutanenitrile. Lotaustralin + H2O <=> (2R)-2-Hydroxy-2-methylbutanenitrile + beta-D-Glucose (R10039, EC 3.2.1.21). Catalysed by beta-glucosidase: prwr041_04350, prwr041_07110, prwr041_11960, prwr041_11970, prwr041_12800, prwr041_12900, prwr041_13590, prwr041_15770, xloA.
  Linamarin => Acetone cyanohydrin. Linamarin + H2O <=> Acetone cyanohydrin + beta-D-Glucose (R10040, EC 3.2.1.21). Catalysed by beta-glucosidase: prwr041_04350, prwr041_07110, prwr041_11960, prwr041_11970, prwr041_12800, prwr041_12900, prwr041_13590, prwr041_15770, xloA.
